# Coenzyme metabolism > iron-sulfur cluster assembly machinery > plastid-to-cytosol iron-sulfur cluster transfer

Organism: Amborella trichopoda
Source: MapMan bin assignment (PLAZA 5.0)

Coenzyme metabolism > iron-sulfur cluster assembly machinery > plastid-to-cytosol iron-sulfur cluster transfer > transfer factor (NEET) (1):
ATR0757G208

Identifier: 7.11.4
Parent bin: Coenzyme metabolism > iron-sulfur cluster assembly machinery
Child terms with annotated genes: Coenzyme metabolism > iron-sulfur cluster assembly machinery > plastid-to-cytosol iron-sulfur cluster transfer > transfer factor (NEET) (1)
